Nucleotide excision repair - Gemmata obscuriglobus
KEGG pathway gog03420
Organism: Gemmata obscuriglobus (Prokaryotes > Bacteria > Planctomycetota > Gemmata)
Derived from the reference map by orthology, which does not show that the pathway is active here.
Class: Genetic Information Processing > Replication and repair

Nucleotide excision repair (NER) is a mechanism to recognize and repair bulky DNA damage caused by compounds, environmental carcinogens, and exposure to UV-light. In humans hereditary defects in the NER pathway are linked to at least three diseases: xeroderma pigmentosum (XP), Cockayne syndrome (CS), and trichothiodystrophy (TTD). The repair of damaged DNA involves at least 30 polypeptides within two different sub-pathways of NER known as transcription-coupled repair (TCR-NER) and global genome repair (GGR-NER). TCR refers to the expedited repair of lesions located in the actively transcribed strand of genes by RNA polymerase II (RNAP II). In GGR-NER the first step of damage recognition involves XPC-hHR23B complex together with XPE complex (in prokaryotes, uvrAB complex). The following steps of GGR-NER and TCR-NER are similar.

## Genes
* mfd (C1280_03590): transcription-repair coupling factor [K03723; EC 5.6.2.4]
* C1280_14510: excinuclease ABC subunit UvrA [K03701]
* C1280_26525: excinuclease ABC subunit UvrA [K03701]
* C1280_29320: excinuclease ABC subunit UvrB [K03702]
* C1280_16200: excinuclease ABC subunit C [K03703]
* C1280_22345: ethanolamine utilization protein [K03703]
* C1280_20765: ImmA/IrrE family metallo-endopeptidase [K03657; EC 5.6.2.4]
* C1280_22195: ATP-dependent DNA helicase [K03657; EC 5.6.2.4]
* C1280_16950: DNA polymerase I [K02335; EC 2.7.7.7]
* C1280_32130: NAD-dependent DNA ligase LigA [K01972; EC 6.5.1.2]
* C1280_34870: helicase [K10843; EC 5.6.2.4]
